# Caprolactam degradation - Fontisubflavum oceani
KEGG pathway rhoc00930
Organism: Fontisubflavum oceani (Prokaryotes > Bacteria > Alphaproteobacteria > Fontisubflavum)
The steps and any description are KEGG's general ones. This genome's genes are matched to them by orthology.
Class: Metabolism > Xenobiotics biodegradation and metabolism

Reactions:
- epsilon-Caprolactone => 6-Hydroxyhexanoic acid. epsilon-Caprolactone + H2O <=> 6-Hydroxyhexanoic acid (R03751, EC 3.1.1.17). Catalysed by gluconolactonase: QTA57_14075.
- Adipyl-CoA => 5-Carboxy-2-pentenoyl-CoA. Adipyl-CoA + FAD <=> 5-Carboxy-2-pentenoyl-CoA + FADH2 (R06943, EC 1.3.99.-). Catalysed by acyl-CoA dehydrogenase: QTA57_00655.
- 5-Carboxy-2-pentenoyl-CoA => (3S)-3-Hydroxyadipyl-CoA. 5-Carboxy-2-pentenoyl-CoA + H2O <=> (3S)-3-Hydroxyadipyl-CoA (R06942, EC 4.2.1.17). Catalysed by 3-hydroxyacyl-CoA dehydrogenase / enoyl-CoA hydratase / 3-hydroxybutyryl-CoA epimerase: QTA57_00590.
- (3S)-3-Hydroxyadipyl-CoA => 3-Oxoadipyl-CoA. (3S)-3-Hydroxyadipyl-CoA + NAD+ <=> 3-Oxoadipyl-CoA + NADH + H+ (R06941, EC 1.1.1.35). Catalysed by 3-hydroxyacyl-CoA dehydrogenase / enoyl-CoA hydratase / 3-hydroxybutyryl-CoA epimerase: QTA57_00590.
- Cyclohexane => Cyclohexanol. Cyclohexane + Oxygen + NADH + H+ <=> Cyclohexanol + NAD+ + H2O (R06945, EC 1.14.15.3). Catalysed by alkane 1-monooxygenase: QTA57_00025, QTA57_04300.
